AGE-RAGE signaling pathway in diabetic complications - Leopardus geoffroyi (Geoffroy's cat)
KEGG pathway lgf04933
Organism: Leopardus geoffroyi (Geoffroy's cat) (Eukaryotes > Animals > Mammals > Carnivora)
The steps and any description are KEGG's general ones. This genome's genes are matched to them by orthology.
Class: Human Diseases > Endocrine and metabolic disease

[Interactions and regulation (reference wiring, genes placed by orthology)]
- AGT activates AGTR1.
- AGTR1 indirectly activates TGFB2/TGFB3 and TGFB1.
- TGFB1 activates TGFBR2.
- TGFB2/TGFB3 activates TGFBR2.
- TGFBR1 phosphorylates SMAD2/SMAD3.
- SMAD2/SMAD3 activates SMAD4.
- Calcium cation activates PRKCA group (PRKCA, PRKCB, PRKCD, PRKCE, PRKCZ).
- PRKCA group indirectly activates MAPK1/MAPK3, MAPK12 group (MAPK12, MAPK11, MAPK14, MAPK13) and MAPK8/MAPK10/MAPK9 by phosphorylation.
- PRKCA group indirectly activates NOX1/CYBB/NOX4.
- MAPK12 group indirectly activates JUN and RELA/NFKB1.
- MAPK12 group indirectly activates SMAD2/SMAD3 by phosphorylation.
- JUN induces expression of TGFB1, AGER, VEGFA group (VEGFA, VEGFB, VEGFC, VEGFD), 123603333 [CCL2], SERPINE1, SELE, VCAM1, ICAM1, MMP2, IL1A/IL1B, IL6, CXCL8, TNF, F3, EDN1 and THBD.
- RELA/NFKB1 induces expression of AGER, VEGFA group, 123603333 [CCL2], SERPINE1, SELE, VCAM1, ICAM1, MMP2, IL1A/IL1B, IL6, CXCL8, TNF, F3, EDN1 and THBD.
- MAPK1/MAPK3 indirectly activates JUN and RELA/NFKB1.
- MAPK1/MAPK3 indirectly activates SMAD2/SMAD3 by phosphorylation.
- MAPK8/MAPK10/MAPK9 indirectly activates JUN and RELA/NFKB1.
- [Protein]-N(epsilon)-(carboxymethyl)lysine/[Protein]-N(epsilon)-(carboxyethyl)lysine/[Protein]-pyrraline activates AGER.
- AGER activates NOX1/CYBB/NOX4 and DIAPH1.
- AGER indirectly activates PLCD1 group (PLCD1, PLCD4, PLCD3, PLCB1, PLCB4, PLCB2, PLCB3, PLCG1, PLCG2, PLCE1) and PIK3CD group (PIK3CD, PIK3CA, PIK3CB, PIK3R1, PIK3R2, 123597809 [PIK3R1_2_3]).
- AGER activates JAK2 by phosphorylation.
- PLCD1 group activates Diacylglycerol and D-myo-Inositol 1,4,5-trisphosphate.
- Diacylglycerol activates PRKCA group.
- DIAPH1 indirectly activates RAC1/CDC42/123588740 [CDC42].
- RAC1/CDC42/123588740 [CDC42] indirectly activates MAPK8/MAPK10/MAPK9 and MAPK12 group.
- PIK3CD group indirectly activates AKT2/AKT1/AKT3 and CASP3.
- AKT2/AKT1/AKT3 indirectly activates RELA/NFKB1.
- JAK2 activates STAT3, STAT1/STAT3 and STAT5B/123603732 [STAT5A] by phosphorylation.
- STAT3 induces expression of PIM1 and NFATC1.
- PIM1 indirectly activates NFATC1.
- STAT5B/123603732 [STAT5A] induces expression of CCND1.
- STAT1/STAT3 induces expression of COL1A1/COL1A2.
- HRAS/KRAS/NRAS indirectly activates MAPK1/MAPK3 and MAPK12 group.
- N-Acylsphingosine indirectly activates MAPK8/MAPK10/MAPK9 and MAPK12 group.
- MAPK12 group indirectly activates FOXO1 and BAX.
- MAPK12 group indirectly inhibits BCL2.
- BAX indirectly activates CASP3.
- BCL2 indirectly activates CASP3.
- MAPK8/MAPK10/MAPK9 indirectly activates FOXO1 and BAX.
- MAPK8/MAPK10/MAPK9 indirectly inhibits BCL2.
- NOS3 indirectly activates MAPK12 group and MAPK8/MAPK10/MAPK9.
- AGER indirectly activates PRKCB.
- PRKCB indirectly activates MAPK8/MAPK10/MAPK9.
- MAPK8/MAPK10/MAPK9 indirectly activates EGR1.

[Genes]
- PIK3CD (123599786): phosphatidylinositol-4,5-bisphosphate 3-kinase catalytic subunit alpha/beta/delta [K00922; EC 2.7.1.153]
- PIK3CA (123611221): phosphatidylinositol-4,5-bisphosphate 3-kinase catalytic subunit alpha/beta/delta [K00922; EC 2.7.1.153]
- PIK3CB (123611503): phosphatidylinositol-4,5-bisphosphate 3-kinase catalytic subunit alpha/beta/delta [K00922; EC 2.7.1.153]
- PLCG1 (123580203): phosphatidylinositol phospholipase C, gamma-1 [K01116; EC 3.1.4.11]
- MMP2 (123579168): matrix metalloproteinase-2 (gelatinase A) [K01398; EC 3.4.24.24]
- CDK4 (123591923): cyclin-dependent kinase 4 [K02089; EC 2.7.11.22]
- BAX (123578070): apoptosis regulator BAX [K02159]
- BCL2 (123588250): apoptosis regulator Bcl-2 [K02161]
- CASP3 (123585211): caspase 3 [K02187; EC 3.4.22.56]
- NFKB1 (123594761): nuclear factor NF-kappa-B p105 subunit [K02580]
- 123597809: phosphoinositide-3-kinase regulatory subunit alpha/beta/delta [K02649]
- PIK3R1 (123606583): phosphoinositide-3-kinase regulatory subunit alpha/beta/delta [K02649]
- PIK3R2 (123607407): phosphoinositide-3-kinase regulatory subunit alpha/beta/delta [K02649]
- PRKCA (123603949): classical protein kinase C alpha type [K02677; EC 2.7.11.13]
- HRAS (123602147): GTPase HRas [K02833]
- TNF (123609595): tumor necrosis factor superfamily, member 2 [K03156]
- F3 (123598273): (RefSeq) tissue factor [K03901]
- THBD (123580570): (RefSeq) thrombomodulin [K03907]
- SERPINE1 (123589738): plasminogen activator inhibitor 1 [K03982]
- AGTR1 (123611430): angiotensin II receptor type 1 [K04166]
- MAPK1 (123587689): mitogen-activated protein kinase 1/3 [K04371; EC 2.7.11.24]
- MAPK3 (123589819): mitogen-activated protein kinase 1/3 [K04371; EC 2.7.11.24]
- IL1A (123581112): interleukin 1 alpha [K04383]
- TGFBR2 (123575738): TGF-beta receptor type-2 [K04388; EC 2.7.11.30]
- RAC1 (123589226): Ras-related C3 botulinum toxin substrate 1 [K04392]
- 123588740: cell division control protein 42 [K04393]
- CDC42 (123597344): cell division control protein 42 [K04393]
- MAPK8 (123576734): mitogen-activated protein kinase 8/9/10 (c-Jun N-terminal kinase) [K04440; EC 2.7.11.24]
- MAPK10 (123595735): mitogen-activated protein kinase 8/9/10 (c-Jun N-terminal kinase) [K04440; EC 2.7.11.24]
- MAPK9 (123601382): mitogen-activated protein kinase 8/9/10 (c-Jun N-terminal kinase) [K04440; EC 2.7.11.24]
- MAPK12 (123590106): p38 MAP kinase [K04441; EC 2.7.11.24]
- MAPK11 (123590107): p38 MAP kinase [K04441; EC 2.7.11.24]
- MAPK14 (123609628): p38 MAP kinase [K04441; EC 2.7.11.24]
- MAPK13 (123609632): p38 MAP kinase [K04441; EC 2.7.11.24]
- NFATC1 (123587919): nuclear factor of activated T-cells, cytoplasmic 1 [K04446]
- JAK2 (123593688): Janus kinase 2 [K04447; EC 2.7.10.2]
- JUN (123597974): transcription factor AP-1 [K04448]
- AKT2 (123578945): RAC serine/threonine-protein kinase [K04456; EC 2.7.11.1]
- AKT1 (123584351): RAC serine/threonine-protein kinase [K04456; EC 2.7.11.1]
- AKT3 (123585219): RAC serine/threonine-protein kinase [K04456; EC 2.7.11.1]
- SMAD2 (123588297): mothers against decapentaplegic homolog 2 [K04500]
- SMAD4 (123587753): mothers against decapentaplegic homolog 4 [K04501]
- CCND1 (123602056): G1/S-specific cyclin-D1 [K04503]
- IL1B (123581110): interleukin 1 beta [K04519]
- TGFBR1 (123593851): TGF-beta receptor type-1 [K04674; EC 2.7.11.30]
- STAT3 (123603733): signal transducer and activator of transcription 3 [K04692]
- PIM1 (123608304): proto-oncogene serine/threonine-protein kinase Pim-1 [K04702; EC 2.7.11.1]
- RELA (123602296): transcription factor p65 [K04735]
- IL6 (123606540): interleukin 6 [K05405]
- VEGFA (123608429): vascular endothelial growth factor A [K05448]
- VEGFC (123584620): vascular endothelial growth factor C/D [K05449]
- VEGFD (123595083): vascular endothelial growth factor C/D [K05449]
- FN1 (123599427): (RefSeq) fibronectin isoform X1 [K05717]
- DIAPH1 (123605160): diaphanous 1 [K05740]
- PLCD1 (123575820): phosphatidylinositol phospholipase C, delta [K05857; EC 3.1.4.11]
- PLCD4 (123599472): phosphatidylinositol phospholipase C, delta [K05857; EC 3.1.4.11]
- PLCD3 (123603848): phosphatidylinositol phospholipase C, delta [K05857; EC 3.1.4.11]
- PLCB1 (123580491): phosphatidylinositol phospholipase C, beta [K05858; EC 3.1.4.11]
- PLCB4 (123580494): phosphatidylinositol phospholipase C, beta [K05858; EC 3.1.4.11]
- PLCB2 (123583174): phosphatidylinositol phospholipase C, beta [K05858; EC 3.1.4.11]
- PLCB3 (123601890): phosphatidylinositol phospholipase C, beta [K05858; EC 3.1.4.11]
- PLCG2 (123577697): phosphatidylinositol phospholipase C, gamma-2 [K05859; EC 3.1.4.11]
- PLCE1 (123576848): phosphatidylinositol phospholipase C, epsilon [K05860; EC 3.1.4.11]
- PRKCD (123605743): novel protein kinase C delta type [K06068; EC 2.7.11.13]
- COL1A1 (123603477): collagen type I alpha [K06236]
- COL1A2 (123606440): collagen type I alpha [K06236]
- COL4A6 (123595132): collagen type IV alpha [K06237]
- COL4A5 (123595344): collagen type IV alpha [K06237]
- COL4A4 (123599561): collagen type IV alpha [K06237]
- COL4A3 (123599562): collagen type IV alpha [K06237]
- COL4A2 (123599731): collagen type IV alpha [K06237]
- COL4A1 (123599737): collagen type IV alpha [K06237]
- ICAM1 (123605262): (RefSeq) intercellular adhesion molecule 1 isoform X1 [K06490]
- SELE (123585145): (RefSeq) E-selectin [K06494]
- VCAM1 (123598324): (RefSeq) vascular cell adhesion protein 1 isoform X1 [K06527]
- CDKN1B (123591349): cyclin-dependent kinase inhibitor 1B [K06624]
- FOXO1 (123596458): forkhead box protein O1 [K07201]
- KRAS (123591324): GTPase KRas [K07827]
- NRAS (123598503): GTPase NRas [K07828]
- NOX1 (123594683): NADPH oxidase 1 [K08008]
- EGR1 (123604448): early growth response protein 1 [K09203]
- AGT (123576492): angiotensinogen [K09821]
- CXCL8 (123595867): interleukin 8 [K10030]
- STAT1 (123599236): signal transducer and activator of transcription 1 [K11220]
- 123603732: signal transducer and activator of transcription 5A [K11223]
- STAT5B (123603731): signal transducer and activator of transcription 5B [K11224]
- NOS3 (123607114): nitric-oxide synthase, endothelial [K13242; EC 1.14.13.39]
- TGFB1 (123578892): transforming growth factor beta-1 [K13375]
- TGFB2 (123586509): transforming growth factor beta-2 [K13376]
- TGFB3 (123584103): transforming growth factor beta-3 [K13377]
- 123603333: C-C motif chemokine 2 [K14624]
- EDN1 (123608027): endothelin-1 [K16366]
- VEGFB (123601880): vascular endothelial growth factor B [K16858]
- PRKCE (123580733): novel protein kinase C epsilon type [K18050; EC 2.7.11.13]
- PRKCZ (123597041): atypical protein kinase C zeta type [K18952; EC 2.7.11.13]
- PRKCB (123589468): classical protein kinase C beta type [K19662; EC 2.7.11.13]
- COL3A1 (123599209): collagen type III alpha [K19720]
- AGER (123608183): receptor for advanced glycosylation end products [K19722]
- CYBB (123594326): NADPH oxidase 2 [K21421; EC 1.-.-.-]
- NOX4 (123601041): NADPH oxidase 4 [K21423; EC 1.6.3.-]
- SMAD3 (123582836): mothers against decapentaplegic homolog 3 [K23605]
